2572088.3 (emmamglass/ProbioticsAndWomensHealth): Nicotinate and nicotinamide metabolism
Organism: Candidatus Nanosynbacter featherlites
6 reactions and 2 genes.
The model file names no subsystems; reactions are grouped by the subsystem or pathway that their identifiers have in BiGG, VMH, KEGG or MetaCyc, so a group may be only a fragment of its pathway.
Gene identifiers with a prefix, such as ncy:NOCYR_4263, appear to be sequence matches in KEGG and can belong to other species.

reaction | equation | compartment | EC | gene rule | PMID
rxn02154_c: Deamino-NAD+ nucleotidohydrolase | Deamido-NAD + H2O ⇌ Nicotinate ribonucleotide + AMP + 2 H+ | cytosol | 3.6.1.22, 3.6.1.9 | ncy:NOCYR_4263 | -
rxn02400_c: Nicotinate D-ribonucleotide phosphohydrolase | H2O + Nicotinate ribonucleotide → Nicotinate D-ribonucleoside + Phosphate | cytosol | 3.1.3.5 | aio:EXH44_09750 | -
rxn38181_c: NAD diphosphatase | H2O + NAD → Nicotinamide ribonucleotide + AMP + 2 H+ | cytosol | 3.6.1.22, 3.6.1.9 | ncy:NOCYR_4263 | -
rxn30860_c: Nicotinamide ribonucleotide phosphohydrolase | H2O + Nicotinamide ribonucleotide ⇌ N-Ribosylnicotinamide + Phosphate | cytosol | 3.1.3.5 | aio:EXH44_09750 | -
rxn00942_c: N-Ribosylnicotinamide ribohydrolase | N-Ribosylnicotinamide + H2O ⇌ H+ + D-Ribose + Nicotinamide | cytosol | 3.2.2.1 | - | -
rxn00105_c: ATP:nicotinamide-nucleotide adenylyltransferase | ATP + Nicotinamide ribonucleotide ⇌ NAD + PPi | cytosol | 2.7.7.1, 2.7.7.18 | - | -

Genes: ncy:NOCYR_4263, aio:EXH44_09750